Protein biosynthesis > translation elongation > eEF2 mRNA-translocation factor activity > regulatory eEF2 diphthamide-modification > diphthamide biosynthesis protein (DPH2)
Lotus japonicus, MapMan bin assignment (MapMan store resource 543)

Identifier: 17.4.2.2.2
Parent bin: Protein biosynthesis > translation elongation > eEF2 mRNA-translocation factor activity > regulatory eEF2 diphthamide-modification

Genes assigned to this bin (1):
- lotjagi1g1v0575100
